Organism: Kocuria rosea subsp. polaris. Proteins placed by automatic annotation (unreviewed entries).

Member: purine-nucleoside phosphorylase (EC 2.4.2.1). Genes: GY22_09190 (A0A0A6VS73)
  a purine 2'-deoxy-D-ribonucleoside + phosphate = a purine nucleobase + 2-deoxy-alpha-D-ribose 1-phosphate [RHEA:36431]

Pathway: purine nucleoside salvage (purine metabolism) in Kocuria rosea subsp. polaris.
